Organism: Lupinus albus
Source: MapMan bin assignment (PLAZA 5.0)

Genes assigned to this bin (5):
Lalb_Chr05g0215331, Lalb_Chr12g0196681, Lalb_Chr13g0303441, Lalb_Chr16g0380601, Lalb_Chr25g0285561

MapMan bin: Protein modification > phosphorylation > TKL protein kinase superfamily > LRR-XIII protein kinase families > protein kinase (LRR-XIIIa)
Identifier: 18.4.1.13.1
Parent bin: Protein modification > phosphorylation > TKL protein kinase superfamily > LRR-XIII protein kinase families
